L-serine biosynthesis in Amycolatopsis australiensis

Class: Amino-acid biosynthesis. Proteins placed by automatic annotation (unreviewed entries).

Sub-pathway: L-serine from 3-phospho-D-glycerate
Step 1 of 3: phosphoglycerate dehydrogenase (EC 1.1.1.95); 2-oxoglutarate reductase (EC 1.1.1.399). Genes: SAMN04489730_8105 (A0A1K1T537)
  (2R)-3-phosphoglycerate + NAD(+) = 3-phosphooxypyruvate + NADH + H(+) [RHEA:12641]
  (R)-2-hydroxyglutarate + NAD(+) = 2-oxoglutarate + NADH + H(+) [RHEA:49612]
Step 2 of 3: phosphoserine transaminase (EC 2.6.1.52). Genes: serC (SAMN04489730_2105, A0A1K1QQU6)
  O-phospho-L-serine + 2-oxoglutarate = 3-phosphooxypyruvate + L-glutamate [RHEA:14329]
  4-(phosphooxy)-L-threonine + 2-oxoglutarate = (R)-3-hydroxy-2-oxo-4-phosphooxybutanoate + L-glutamate [RHEA:16573]
Step 3 of 3: phosphoserine phosphatase (EC 3.1.3.3). Genes: SAMN04489730_2833 (A0A1K1R8R9)
  O-phospho-L-serine + H2O = L-serine + phosphate [RHEA:21208]
  O-phospho-D-serine + H2O = D-serine + phosphate [RHEA:24873]
